Urea cycle in Nannospalax galili

Class: Nitrogen metabolism. Proteins placed by automatic annotation (unreviewed entries).

Sub-pathway: L-citrulline from L-ornithine and carbamoyl phosphate
Step 1 of 1: ornithine carbamoyltransferase (EC 2.1.3.3). Genes: Otc (A0A8C6QN05)
  carbamoyl phosphate + L-ornithine = L-citrulline + phosphate + H(+) [RHEA:19513]

Sub-pathway: (N(omega)-L-arginino)succinate from L-aspartate and L-citrulline
Step 1 of 1: argininosuccinate synthase (EC 6.3.4.5). Genes: Ass1 (A0A8C6QD35)
  L-citrulline + L-aspartate + ATP = 2-(N(omega)-L-arginino)succinate + AMP + diphosphate + H(+) [RHEA:10932]

Sub-pathway: L-arginine and fumarate from (N(omega)-L-arginino)succinate
Step 1 of 1: argininosuccinate lyase (EC 4.3.2.1). Genes: Asl (A0A8C6QNJ7)
  2-(N(omega)-L-arginino)succinate = fumarate + L-arginine [RHEA:24020]

Sub-pathway: L-ornithine and urea from L-arginine
Step 1 of 1: arginase (EC 3.5.3.1). Genes: Arg1 (A0A8C6QB74), Arg2 (A0A8C6QVM4)
  L-arginine + H2O = urea + L-ornithine [RHEA:20569]
